Organism: Anopheles coluzzii. Proteins placed by automatic annotation (unreviewed entries).

Member: trehalose-phosphatase (EC 3.1.3.12). Genes: ACON008225 (A0A182L143)
  alpha,alpha-trehalose 6-phosphate + H2O = alpha,alpha-trehalose + phosphate [RHEA:23420]

Pathway: trehalose biosynthesis (glycan biosynthesis) in Anopheles coluzzii.
